Pathway: Polyketide sugar unit biosynthesis - Ralstonia pseudosolanacearum GMI1000
KEGG pathway rso00523
Organism: Ralstonia pseudosolanacearum GMI1000 (Prokaryotes > Bacteria > Betaproteobacteria > Ralstonia)
Genes are placed on KEGG's reference pathway by orthology. The organism may not use every step.
Class: Metabolism > Metabolism of terpenoids and polyketides

dTDP-L-Rha biosynthesis, Glc-1P => dTDP-L-Rha (module M00793, complete in this genome):
Step 1: D-Glucose 1-phosphate => dTDP-glucose. dTTP + D-Glucose 1-phosphate <=> Diphosphate + dTDP-glucose (R02328, EC 2.7.7.24). Catalysed by glucose-1-phosphate thymidylyltransferase: rfbA (RSc0684).
Step 2: dTDP-glucose => dTDP-4-oxo-6-deoxy-D-glucose. dTDP-glucose <=> dTDP-4-oxo-6-deoxy-D-glucose + H2O (R06513, EC 4.2.1.46). Catalysed by dTDP-glucose 4,6-dehydratase: rfbB (RSc0682).
Step 3: dTDP-4-oxo-6-deoxy-D-glucose <=> dTDP-4-dehydro-beta-L-rhamnose (R06514, EC 5.1.3.13). Catalysed by dTDP-4-dehydrorhamnose 3,5-epimerase: rfbC (RSc0685).
Step 4: dTDP-4-dehydro-beta-L-rhamnose => dTDP-L-rhamnose. dTDP-L-rhamnose + NADP+ <=> dTDP-4-dehydro-beta-L-rhamnose + NADPH + H+ (R02777, EC 1.1.1.133). Catalysed by dTDP-4-dehydrorhamnose reductase: rfbD (RSc0683).

Modules complete in this genome:
  dTDP-L-Rha biosynthesis, Glc-1P => dTDP-L-Rha (M00793)
